Carbohydrate-active enzymes of one genome, by CAZy family (locus or protein name [GenBank protein]).
Glycoside Hydrolases (GH) in 33 proteins; GlycosylTransferases (GT) in 42 proteins; Polysaccharide Lyases (PL) in 2 proteins; Carbohydrate Esterases (CE) in 2 proteins; Auxiliary Activitys (AA) in 1 proteins; Carbohydrate-Binding Modules (CBM) in 7 proteins

GH3
  PMC74_21340 (BglX) [WCH99285.1]
  PMC74_08020 (NagZ) [WCI02875.1]
GH5
  PMC74_06130 [WCI02863.1]
GH8
  PMC74_15110 (BcsZ) [WCH98107.1]
GH13
  PMC74_08615 [WCI01929.1]
  PMC74_08580 (TreS) [WCI01922.1]
  PMC74_11490 (TreS) [WCI02464.1]
  PMC74_08575 [WCI01921.1]
GH15
  PMC74_08650 [WCI01936.1]
GH17
  PMC74_06435 [WCI01534.1]
GH17+GT2
  PMC74_05655 [WCI01387.1]
GH23
  PMC74_17415 [WCH98551.1]
  PMC74_07950 [WCI01805.1]
  PMC74_05190 (MltF) [WCI01297.1]
  PMC74_13465 [WCH97804.1]
GH23+CBM50+CBM50
  PMC74_17920 [WCH98642.1]
GH28
  PMC74_13005 [WCI02747.1]
GH50
  PMC74_20670 [WCH99158.1]
GH73
  PMC74_18975 (FlgJ) [WCH98847.1]
GH77
  PMC74_08620 (MalQ) [WCI01930.1]
GH102
  PMC74_24245 [WCH99829.1]
GH103
  PMC74_23425 (MltB) [WCH99671.1]
  PMC74_23390 [WCH99664.1]
GH148
  PMC74_11870 [WCI02534.1]
GH186
  PMC74_24525 [WCH99881.1]
GHnc
  PMC74_00330 [WCI00390.1]
  PMC74_07265 (MltG) [WCI01687.1]
  PMC74_23420 [WCH99670.1]
GT2
  PMC74_15120 (BcsA) [WCH98109.1]
  PMC74_06650 [WCI01576.1]
  PMC74_22120 [WCH99429.1]
  PMC74_11895 [WCI02539.1]
  PMC74_26005 [WCI00160.1]
  PMC74_24520 (MdoH) [WCH99880.1]
  PMC74_13100 [WCI02765.1]
  PMC74_11905 [WCI02541.1]
  PMC74_11920 [WCI02544.1]
  PMC74_20965 [WCH99215.1]
GT4
  PMC74_06720 [WCI01589.1]
  PMC74_06610 [WCI01568.1]
  PMC74_04050 [WCI01077.1]
  PMC74_24100 [WCH99801.1]
  PMC74_11915 [WCI02543.1]
  PMC74_21520 [WCH99319.1]
  PMC74_06700 [WCI01585.1]
  PMC74_01760 [WCI00655.1]
  PMC74_06635 [WCI01573.1]
  PMC74_06695 [WCI01584.1]
  PMC74_24075 [WCH99797.1]
  PMC74_07915 [WCI01798.1]
GT5
  PMC74_08630 (GlgA) [WCI01932.1]
GT9
  PMC74_01750 (WaaF) [WCI00653.1]
  PMC74_01755 (WaaC) [WCI00654.1]
GT19
  PMC74_05770 (LpxB) [WCI01409.1]
GT26
  PMC74_11925 [WCI02545.1]
GT28
  PMC74_21865 (MurG) [WCH99386.1]
GT30
  PMC74_24025 (WaaA) [WCH99787.1]
GT35
  PMC74_24605 [WCH99896.1]
GT51
  PMC74_24930 (MtgA) [WCH99959.1]
  PMC74_03050 (PbpC) [WCI00894.1]
  PMC74_22730 (MrcB) [WCH99543.1]
  PMC74_24815 [WCH99936.1]
GT73
  PMC74_13795 [WCH97869.1]
GT84+GH189+GH94
  PMC74_16090 [WCH98295.1]
GT104
  PMC74_06945 (EarP) [WCI01632.1]
GT119
  PMC74_21870 (FtsW) [WCI02950.1]
  PMC74_23430 (RodA) [WCI02963.1]
GT121
  PMC74_24065 [WCH99795.1]
GTnc
  PMC74_24085 [WCH99799.1]
PL5
  PMC74_22150 [WCH99435.1]
PL7
  PMC74_09015 [WCI02002.1]
CE4
  PMC74_18550 (PuuE) [WCH98764.1]
CE11
  PMC74_21835 (LpxC) [WCH99380.1]
AA10
  PMC74_22455 (fragment) [WCH99493.1]
CBM48+GH13
  PMC74_08605 (GlgX) [WCI01927.1]
  PMC74_08585 (GlgB) [WCI01923.1]
  PMC74_08625 (TreZ) [WCI01931.1]
CBM50
  PMC74_01250 (LysM) [WCI00558.1]
  PMC74_05855 [WCI02861.1]
  PMC74_23885 [WCH99759.1]

Together, these records describe Pseudomonas capeferrum TDA1.